Organism: Triticum aestivum
Source: MapMan bin assignment (PLAZA 5.0)

Genes assigned to this bin (9):
- LOC123163124 (ubiquitin-like-specific protease 1D)
- LOC123070671 (ubiquitin-like-specific protease 1C)
- LOC123079084 (ubiquitin-like-specific protease 1D)
- LOC123061973 (ubiquitin-like-specific protease 1D)
- TraesCS5D03G0156800
- LOC123110476 (probable ubiquitin-like-specific protease 2A)
- TraesCS7D03G0516400
- TraesCS7A03G0539500
- LOC123102265 (uncharacterized LOC123102265)

MapMan bin: Protein homeostasis > ubiquitin-proteasome system > ubiquitin-fold protein deconjugation > SUMO deconjugation > protease (OTS)
Identifier: 19.2.3.2.3
Parent bin: Protein homeostasis > ubiquitin-proteasome system > ubiquitin-fold protein deconjugation > SUMO deconjugation
